Sucrose metabolism in Salinicoccus cyprini

Class: Glycan biosynthesis. Proteins placed by automatic annotation (unreviewed entries).

Other members. Genes: FO441_12395 (A0A558ARC3), FO441_08435 (A0A558ATX8), FO441_09115 (A0A558AUA2)
